7,8-dihydroneopterin triphosphate biosynthesis in Noviherbaspirillum humi

Class: Cofactor biosynthesis. Proteins placed by automatic annotation (unreviewed entries).

Sub-pathway: 7,8-dihydroneopterin triphosphate from GTP
Step 1 of 1: GTP cyclohydrolase I (EC 3.5.4.16). Genes: folE2 (SAMN06265795_101102, A0A239BWH9), folE (SAMN06265795_11834, A0A239L0D7)
  GTP + H2O = 7,8-dihydroneopterin 3'-triphosphate + formate + H(+) [RHEA:17473]
